A KEGG organism pathway
Organism: Streptomyces rimosus (Prokaryotes > Bacteria > Actinomycetota > Streptomyces)
Genes are placed on KEGG's reference pathway by orthology. The organism may not use every step.

Reaction sequence 1:
(1) Pyruvate + Thiamin diphosphate => 2-(alpha-Hydroxyethyl)thiamine diphosphate. Pyruvate + Thiamin diphosphate <=> 2-(alpha-Hydroxyethyl)thiamine diphosphate + CO2 (R00014, EC 1.2.4.1). Catalysed by pyruvate dehydrogenase E1 component: aceE (CP984_28190), aceE (CP984_29940).
(2) 2-(alpha-Hydroxyethyl)thiamine diphosphate + Enzyme N6-(lipoyl)lysine <=> [Dihydrolipoyllysine-residue acetyltransferase] S-acetyldihydrolipoyllysine + Thiamin diphosphate (R03270, EC 1.2.4.1). Catalysed by pyruvate dehydrogenase E1 component: aceE.
(3) [Dihydrolipoyllysine-residue acetyltransferase] S-acetyldihydrolipoyllysine <=> Acetyl-CoA + Enzyme N6-(dihydrolipoyl)lysine. Acetyl-CoA + Enzyme N6-(dihydrolipoyl)lysine <=> CoA + [Dihydrolipoyllysine-residue acetyltransferase] S-acetyldihydrolipoyllysine (R02569, EC 2.3.1.12). Catalysed by pyruvate dehydrogenase E2 component (dihydrolipoyllysine-residue acetyltransferase): sucB (CP984_29950).
  Alternative to steps 1-3: Pyruvate => Acetyl-CoA. Pyruvate + CoA + NAD+ <=> Acetyl-CoA + CO2 + NADH + H+ (R00209, EC 1.2.1.104). Catalysed by pyruvate dehydrogenase E1 component: aceE; dihydrolipoyl dehydrogenase: lpdA (CP984_08470), lpdA (CP984_29955); pyruvate dehydrogenase E2 component (dihydrolipoyllysine-residue acetyltransferase): sucB. Alternatively: 2 Reduced ferredoxin + Acetyl-CoA + CO2 + 2 H+ <=> 2 Oxidized ferredoxin + Pyruvate + CoA (R01196, EC 1.2.7.11). Catalysed by 2-oxoglutarate/2-oxoacid ferredoxin oxidoreductase subunit alpha: CP984_21965; 2-oxoglutarate/2-oxoacid ferredoxin oxidoreductase subunit beta: CP984_21960.
(4) Enzyme N6-(dihydrolipoyl)lysine <=> Enzyme N6-(lipoyl)lysine. Enzyme N6-(dihydrolipoyl)lysine + NAD+ <=> Enzyme N6-(lipoyl)lysine + NADH + H+ (R07618, EC 1.8.1.4). Catalysed by dihydrolipoyl dehydrogenase: lpdA.

Reaction sequence 2:
(1) Acetyl-CoA <=> Acetyl phosphate. Acetyl-CoA + Orthophosphate <=> CoA + Acetyl phosphate (R00230, EC 2.3.1.8). Catalysed by phosphate acetyltransferase: CP984_12180.
(2) Acetyl phosphate <=> Acetate. ATP + Acetate <=> ADP + Acetyl phosphate (R00315, EC 2.7.2.1). Catalysed by acetate kinase: CP984_12185.

Reaction sequence 3:
(1) Phosphoenolpyruvate + CO2 => Oxaloacetate. Orthophosphate + Oxaloacetate <=> H2O + Phosphoenolpyruvate + CO2 (R00345, EC 4.1.1.31). Catalysed by phosphoenolpyruvate carboxylase: CP984_24345.
(2) Oxaloacetate <=> (S)-Malate. (S)-Malate + NAD+ <=> Oxaloacetate + NADH + H+ (R00342, EC 1.1.1.37). Catalysed by malate dehydrogenase: CP984_15285.

Further reactions:
  Pyruvate <=> Phosphoenolpyruvate. ATP + Pyruvate + Orthophosphate <=> AMP + Phosphoenolpyruvate + Diphosphate (R00206, EC 2.7.9.1). Catalysed by pyruvate, orthophosphate dikinase: CP984_27595.
  Phosphoenolpyruvate => Pyruvate. ATP + Pyruvate <=> ADP + Phosphoenolpyruvate (R00200, EC 2.7.1.40). Catalysed by pyruvate kinase: pyk (CP984_12190), pyk (CP984_30965).
  Acetyl phosphate => Acetate. Acetyl phosphate + H2O <=> Acetate + Orthophosphate (R00317, EC 3.6.1.7). Catalysed by acylphosphatase: CP984_11155, CP984_40340.
  Acetate <=> Acetyl-CoA. ATP + Acetate + CoA <=> ADP + Acetyl-CoA + Orthophosphate (R00229, EC 6.2.1.13). Catalysed by acetate---CoA ligase (ADP-forming): CP984_22700.
  Acetyl-CoA + Formate <=> Pyruvate. Acetyl-CoA + Formate <=> CoA + Pyruvate (R00212, EC 2.3.1.54). Catalysed by formate C-acetyltransferase: pflB (CP984_36900).
  Acetate <=> Acetyl adenylate. ATP + Acetate <=> Diphosphate + Acetyl adenylate (R00316, EC 6.2.1.1). Catalysed by acetyl-CoA synthetase: CP984_07855, acs (CP984_17730).
  Acetyl adenylate <=> Acetyl-CoA. Acetyl adenylate + CoA <=> AMP + Acetyl-CoA (R00236, EC 6.2.1.1). Catalysed by acetyl-CoA synthetase: CP984_07855, acs.
  Acetyl-CoA => Acetoacetyl-CoA. 2 Acetyl-CoA <=> CoA + Acetoacetyl-CoA (R00238, EC 2.3.1.9). Catalysed by acetyl-CoA C-acetyltransferase: CP984_05945, CP984_12355, CP984_24600, CP984_35335.
  Acetyl-CoA => (S)-Malate. (S)-Malate + CoA <=> Acetyl-CoA + H2O + Glyoxylate (R00472, EC 2.3.3.9). Catalysed by malate synthase: CP984_02310, CP984_07720.
  (S)-Malate <=> Pyruvate. (S)-Malate + NAD+ <=> Pyruvate + CO2 + NADH + H+ (R00214, EC 1.1.1.38). Catalysed by malate dehydrogenase (oxaloacetate-decarboxylating): CP984_25365, CP984_26255.
  Pyruvate => Acetate. Pyruvate + Ubiquinone + H2O <=> Acetate + Ubiquinol + CO2 (R03145, EC 1.2.5.1). Catalysed by pyruvate dehydrogenase (quinone): CP984_07975, CP984_08080.
  Acetyl-CoA => Malonyl-CoA. ATP + Acetyl-CoA + HCO3- <=> ADP + Orthophosphate + Malonyl-CoA (R00742, EC 6.4.1.2). Catalysed by acetyl-CoA/propionyl-CoA/long-chain acyl-CoA carboxylase, biotin carboxylase, biotin carboxyl carrier protein: CP984_14645.
  Acetyl-CoA => alpha-Isopropylmalate. alpha-Isopropylmalate + CoA <=> Acetyl-CoA + 3-Methyl-2-oxobutanoic acid + H2O (R01213, EC 2.3.3.13). Catalysed by 2-isopropylmalate synthase: CP984_09625, CP984_11475, leuA (CP984_27495).
  (R)-Lactate => Pyruvate. (R)-Lactate + Acceptor <=> Pyruvate + Reduced acceptor (R00297, EC 1.1.99.6). Catalysed by D-lactate dehydrogenase: CP984_04445.
  (R)-Lactate <=> Pyruvate. (R)-Lactate + NAD+ <=> Pyruvate + NADH + H+ (R00704, EC 1.1.1.28). Catalysed by D-lactate dehydrogenase: CP984_30285.
  Phosphoenolpyruvate => Pyruvate. Nucleoside triphosphate + Pyruvate <=> NDP + Phosphoenolpyruvate (R02320, EC 2.7.1.40). Catalysed by pyruvate kinase: pyk.
  Oxaloacetate <=> Phosphoenolpyruvate. GTP + Oxaloacetate <=> GDP + Phosphoenolpyruvate + CO2 (R00431, EC 4.1.1.32). Catalysed by phosphoenolpyruvate carboxykinase (GTP): CP984_14410.
  Oxaloacetate <=> Phosphoenolpyruvate. ITP + Oxaloacetate <=> IDP + Phosphoenolpyruvate + CO2 (R00726, EC 4.1.1.32). Catalysed by phosphoenolpyruvate carboxykinase (GTP): CP984_14410.
  (S)-Malate <=> Fumarate. (S)-Malate <=> Fumarate + H2O (R01082, EC 4.2.1.2). Catalysed by fumarate hydratase, class I: CP984_14100; fumarate hydratase, class II: CP984_14105.
  (S)-Lactate => Acetate. (S)-Lactate + Oxygen <=> Acetate + CO2 + H2O (R00319, EC 1.13.12.4). Catalysed by lactate 2-monooxygenase: CP984_36800.
  Ethanol <=> Acetaldehyde. Ethanol + NADP+ <=> Acetaldehyde + NADPH + H+ (R00746, EC 1.1.1.2). Catalysed by alcohol dehydrogenase (NADP+): CP984_07325.
  Acetaldehyde <=> Acetate. Acetaldehyde + NAD+ + H2O <=> Acetate + NADH + H+ (R00710, EC 1.2.1.3). Catalysed by aldehyde dehydrogenase (NAD+): CP984_05205, CP984_14720, CP984_17370, CP984_28610, CP984_32695, CP984_38255.
  Acetaldehyde <=> Acetate. Acetaldehyde + NADP+ + H2O <=> Acetate + NADPH + H+ (R00711, EC 1.2.1.-). Catalysed by aldehyde dehydrogenase: CP984_01305.
  Ethanol <=> Acetaldehyde. Ethanol + NAD+ <=> Acetaldehyde + NADH + H+ (R00754, EC 1.1.1.1). Catalysed by alcohol dehydrogenase: CP984_40545; S-(hydroxymethyl)glutathione dehydrogenase / alcohol dehydrogenase: CP984_28775, CP984_32700.
  (R)-S-Lactoylglutathione => (R)-Lactate. (R)-S-Lactoylglutathione + H2O <=> Glutathione + (R)-Lactate (R01736, EC 3.1.2.6). Catalysed by hydroxyacylglutathione hydrolase: CP984_34120.

Compounds on the reference map, across all species:
Pyruvate; Acetyl-CoA; Acetate; Oxaloacetate; Succinate; Formate; Thiamin diphosphate; Phosphoenolpyruvate; Malonyl-CoA; Acetaldehyde; Fumarate; (S)-Malate; (S)-Lactate; Acetyl phosphate; (R)-Lactate; Acetoacetyl-CoA; (S)-Lactaldehyde; Ethanol; Methylglyoxal; (R)-Lactaldehyde; (R)-2-Hydroxybutane-1,2,4-tricarboxylate; (R)-2-Ethylmalate; alpha-Isopropylmalate; Acetylenedicarboxylate; (R)-S-Lactoylglutathione; 2-Hydroxyethylenedicarboxylate; 2-(alpha-Hydroxyethyl)thiamine diphosphate; Acetyl adenylate; 2-Propylmalate; Enzyme N6-(lipoyl)lysine; Enzyme N6-(dihydrolipoyl)lysine; [Dihydrolipoyllysine-residue acetyltransferase] S-acetyldihydrolipoyllysine

Name of this pathway: Pyruvate metabolism - Streptomyces rimosus
KEGG pathway srim00620
Class: Metabolism > Carbohydrate metabolism

Modules complete in this genome:
  Phosphate acetyltransferase-acetate kinase pathway, acetyl-CoA => acetate (M00579)
  CAM (Crassulacean acid metabolism), dark (M00168)
  Pyruvate oxidation, pyruvate => acetyl-CoA (M00307)

Related pathways:
  Glycolysis / Gluconeogenesis; Citrate cycle (TCA cycle); Fatty acid biosynthesis; Alanine, aspartate and glutamate metabolism; Glycine, serine and threonine metabolism; Valine, leucine and isoleucine biosynthesis; Lysine biosynthesis; Glyoxylate and dicarboxylate metabolism; Propanoate metabolism; Butanoate metabolism; Nicotinate and nicotinamide metabolism; Biosynthesis of type II polyketide backbone; Biosynthesis of enediyne antibiotics
